Organism: Erigeron canadensis
Source: MapMan bin assignment (PLAZA 5.0)

Genes assigned to this bin (2):
- ECA246G0541
- ECA247G0405

MapMan bin: Protein biosynthesis > ribosome biogenesis > large ribosomal subunit (LSU) > LSU proteome > component RPL7a
Identifier: 17.1.2.1.6
Parent bin: Protein biosynthesis > ribosome biogenesis > large ribosomal subunit (LSU) > LSU proteome
